MapMan bin: not assigned > no ontology > pentatricopeptide (PPR) repeat-containing protein;RNA > regulation of transcription;PS
Species: Chlamydomonas reinhardtii
Database: MapMan bin assignment (MapMan 3, JGI v5.5)
Parent bin: not assigned > no ontology > pentatricopeptide (PPR) repeat-containing protein;RNA
Child terms with annotated genes: not assigned > no ontology > pentatricopeptide (PPR) repeat-containing protein;RNA > regulation of transcription;PS > calvin cycle (1)

not assigned > no ontology > pentatricopeptide (PPR) repeat-containing protein;RNA > regulation of transcription;PS > calvin cycle (1):
- CHLRE_06g298300v5 (uncharacterized protein)
